Organism: Trifolium pratense
Source: MapMan bin assignment (PLAZA 5.0)

Genes assigned to this bin (1):
- TPR.G36607

MapMan bin: Cell cycle organisation > mitosis and meiosis > chromosome segregation > centromere assembly and maintenance > chromosome passenger complex (CPC) > kinase component beta-AURORA
Identifier: 13.3.2.2.1.1
Parent bin: Cell cycle organisation > mitosis and meiosis > chromosome segregation > centromere assembly and maintenance > chromosome passenger complex (CPC)
